One subsystem of EMBL GEMs Fortiea contorta PCC 7126, a genome-scale metabolic model of Fortiea contorta PCC 7126: 3 reactions and 1 gene.
The model file names no subsystems; reactions are grouped by the subsystem or pathway that their identifiers have in BiGG, VMH, KEGG or MetaCyc, so a group may be only a fragment of its pathway.

reaction | equation | compartment | EC | gene rule | PMID
HPA permease | H+ [periplasm] + 3 Hydroxyphenylacetic acid [periplasm] -> H+ [cytosol] + 3 Hydroxyphenylacetic acid [cytosol] | several | - | - | -
HPA monooxygenase | H+ + NADH + O2 + 3 Hydroxyphenylacetic acid -> H2O + NAD+ + 3-4-Dihydroxyphenylacetate | cytosol | 1.14.14.9 | - | -
Phenylacetic acid transport via outer membrane porin | Phenylacetic acid [extracellular space] <-> Phenylacetic acid [periplasm] | several | - | WP_017651492.1 | -

Subsystem: Aromatic Acid Breakdown